One subsystem of L1_c (haecon-GEM), a genome-scale metabolic model of Haemonchus contortus: 14 reactions and 5 genes.

1. MAR02129, EC 1.14.13.-
   calcidiol + H+ + NADPH + O2 -> 23s,25-dihydroxyvitamin D3 + H2O + NADP+  (cytosol)
   Genes: V3C99_013139 or V3C99_015041 or V3C99_015153 or V3C99_015162

2. MAR02131, EC 1.14.13.-
   23s,25-dihydroxyvitamin D3 + H+ + NADH + O2 -> 23S,25,26-trihydroxyvitamin D3 + H2O + NAD+  (cytosol)
   Genes: V3C99_013139 or V3C99_015041 or V3C99_015153 or V3C99_015162

3. MAR02133, EC 1.14.13.-
   23S,25,26-trihydroxyvitamin D3 + O2 -> 25-hydroxyvitamin D3-26,23-lactol + H2O2  (cytosol)
   Genes: V3C99_013139 or V3C99_015041 or V3C99_015153 or V3C99_015162

4. MAR02135, EC 1.14.13.-
   25-hydroxyvitamin D3-26,23-lactol + O2 -> 25-hydroxyvitamin D3-26,23-lactone + H2O2  (cytosol)
   Genes: V3C99_013139 or V3C99_015041 or V3C99_015153 or V3C99_015162

5. MAR02130, EC 1.14.13.-
   23s,25-dihydroxyvitamin D3 + H2O + NADP+ <-> calcidiol + H+ + NADPH + O2  (mitochondria)
   Genes: V3C99_013139 or V3C99_015041 or V3C99_015153 or V3C99_015162

6. MAR02132, EC 1.14.13.-
   23s,25-dihydroxyvitamin D3 + H+ + NADH + O2 -> 23S,25,26-trihydroxyvitamin D3 + H2O + NAD+  (mitochondria)
   Genes: V3C99_013139 or V3C99_015041 or V3C99_015153 or V3C99_015162

7. MAR02134, EC 1.14.13.-
   23S,25,26-trihydroxyvitamin D3 + O2 -> 25-hydroxyvitamin D3-26,23-lactol + H2O2  (mitochondria)
   Genes: V3C99_013139 or V3C99_015041 or V3C99_015153 or V3C99_015162

8. MAR02136, EC 1.14.13.-
   25-hydroxyvitamin D3-26,23-lactol + O2 -> 25-hydroxyvitamin D3-26,23-lactone + H2O2  (mitochondria)
   Genes: V3C99_013139 or V3C99_015041 or V3C99_015153 or V3C99_015162

9. MAR02137, EC 1.14.13.126
   calcidiol + H+ + NADPH + O2 -> (24R)-24,25-dihydroxycalciol + H2O + NADP+  (cytosol)
   Genes: V3C99_012602

10. MAR02139, EC 1.14.13.126
   (24R)-24,25-dihydroxycalciol + H+ + NADH + O2 -> calcitetrol + H2O + NAD+  (cytosol)
   Genes: V3C99_012602

11. MAR02142, EC 1.14.13.-
   calcitetrol + H+ + NADPH + O2 -> 24-oxo-1alpha,25-dihydroxyvitamin D3 + 2 H2O + NADP+  (cytosol)
   Genes: V3C99_013139 or V3C99_015041 or V3C99_015153 or V3C99_015162

12. MAR02144, EC 1.14.13.-
   24-oxo-1alpha,25-dihydroxyvitamin D3 + H+ + NADPH + O2 -> 24-oxo-1alpha,23,25-trihydroxyvitamin D3 + H2O + NADP+  (cytosol)
   Genes: V3C99_013139 or V3C99_015041 or V3C99_015153 or V3C99_015162

13. MAR02143, EC 1.14.13.-
   calcitetrol + H+ + NADPH + O2 -> 24-oxo-1alpha,25-dihydroxyvitamin D3 + 2 H2O + NADP+  (mitochondria)
   Genes: V3C99_013139 or V3C99_015041 or V3C99_015153 or V3C99_015162

14. MAR02145, EC 1.14.13.-
   24-oxo-1alpha,25-dihydroxyvitamin D3 + H+ + NADPH + O2 -> 24-oxo-1alpha,23,25-trihydroxyvitamin D3 + H2O + NADP+  (mitochondria)
   Genes: V3C99_013139 or V3C99_015041 or V3C99_015153 or V3C99_015162

Genes: V3C99_013139, V3C99_015041, V3C99_015153, V3C99_015162, V3C99_012602

Subsystem: Vitamin D metabolism